1,6-anhydro-N-acetylmuramate degradation in Pedobacter westerhofensis

Class: Amino-sugar metabolism. Proteins placed by automatic annotation (unreviewed entries).

Member: anhydro-N-acetylmuramic acid kinase (EC 2.7.1.170). Genes: anmK (SAMN06265348_112154, A0A521FHL3)
  1,6-anhydro-N-acetyl-beta-muramate + ATP + H2O = N-acetyl-D-muramate 6-phosphate + ADP + H(+) [RHEA:24952]
